Organism: Chlamydomonas reinhardtii
Source: MapMan bin assignment (PLAZA 5.0)

Genes assigned to this bin (1):
- CHLRE_13g567850v5 (uncharacterized protein)

MapMan bin: Protein biosynthesis > ribosome biogenesis > rRNA biosynthesis > post-transcriptional rRNA modification > pseudouridylation > H/ACA small nucleolar ribonucleoprotein (snoRNP) rRNA pseudouridylation complex > core component Gar1
Identifier: 17.1.1.2.2.1.2
Parent bin: Protein biosynthesis > ribosome biogenesis > rRNA biosynthesis > post-transcriptional rRNA modification > pseudouridylation > H/ACA small nucleolar ribonucleoprotein (snoRNP) rRNA pseudouridylation complex
